One subsystem of Path2Models BMID000000141072, a genome-scale metabolic model of Podospora anserina (strain S / ATCC MYA-4624 / DSM 980 / FGSC 10383): 9 reactions and 14 genes.
The model assigns no subsystems; reactions are grouped by the KEGG pathway of their KEGG reaction, so a group may be only a fragment of its pathway. Arrows are two-way because the pipeline did not curate directions.

1. R04360, EC 1.1.1.101
   H(+) + NADPH + O-alkylglycerone phosphate ⇌ NADP(+) + 1-alkyl-sn-glycerol 3-phosphate  (intracellular)
   Genes: PODANS_6_8150 or PODANS_5_10790
   KEGG R04360

2. 1-Alkyl-2-acetyl-sn-glycero-3-phosphocholine acetohydrolase, EC 3.1.1.47
   H(+) + 1-alkyl-sn-glycero-3-phosphocholine + acetate ⇌ 1-alkyl-2-acetyl-sn-glycero-3-phosphocholine + H2O  (intracellular)
   Genes: PODANS_1_6890 or PODANS_5_1030 or PODANS_5_12800 or PODANS_7_4190 or PODANS_2_8850 or PODANS_7_2310
   KEGG R04452

3. Acetyl-CoA:1-alkyl-sn-glycero-3-phosphocholine 2-O-acetyltransferase, EC 2.3.1.67
   1-alkyl-sn-glycero-3-phosphocholine + acetyl-CoA(4-) ⇌ CoA + 1-alkyl-2-acetyl-sn-glycero-3-phosphocholine  (intracellular)
   Genes: PODANS_7_2310 or PODANS_1_6890 or PODANS_5_1030 or PODANS_5_12800 or PODANS_7_4190 or PODANS_2_8850
   KEGG R03437

4. Plasmanylcholine 2-acylhydrolase, EC 3.1.1.4
   1-alkyl-sn-glycero-3-phosphocholine + fatty acid anion ⇌ 2-acyl-1-alkyl-sn-glycero-3-phosphocholine + H2O  (intracellular)
   Genes: PODANS_5_4780 or PODANS_3_4760
   KEGG R07387

5. Acyl-CoA:1-alkyl-sn-glycero-3-phosphocholine O-acyltransferase, EC 2.3.1.23, 2.3.1.63
   1-alkyl-sn-glycero-3-phosphocholine + acyl-CoA ⇌ CoA + 2-acyl-1-alkyl-sn-glycero-3-phosphocholine  (intracellular)
   Genes: PODANS_5_4780 or PODANS_3_4760
   KEGG R03438

6. 1-Alkyl-2-acyl-sn-glycero-3-phosphate phosphohydrolase, EC 3.1.3.4
   H2O + 2-Acyl-1-alkyl-sn-glycero-3-phosphate ⇌ 2 H(+) + phosphate + 1-alkyl-2-acyl-sn-glycerol  (intracellular)
   Genes: PODANS_1_11530
   KEGG R04162

7. Plasmenylethanolamine 2-acylhydrolase, EC 3.1.1.4
   1-(alk-1-enyl)-sn-glycero-3-phosphoethanolamine + fatty acid anion ⇌ 1-(alk-1-enyl)-2-acyl-sn-glycero-3-phosphoethanolamine + H2O  (intracellular)
   Genes: PODANS_5_4780 or PODANS_3_4760
   KEGG R07379

8. R07385, EC 3.1.4.4
   H(+) + 1-(alk-1-enyl)-2-acyl-sn-glycero-3-phosphoethanolamine + H2O ⇌ ethanolamine + 2-Acyl-1-(1-alkenyl)-sn-glycero-3-phosphate  (intracellular)
   Genes: PODANS_1_22750 or PODANS_3_1360 or PODANS_4_2860
   KEGG R07385

9. Acyl-CoA:1-alkenylglycerophosphoethanolamine O-acyltransferase, EC 2.3.1.121
   CoA + 1-(alk-1-enyl)-2-acyl-sn-glycero-3-phosphoethanolamine ⇌ acyl-CoA + 1-(alk-1-enyl)-sn-glycero-3-phosphoethanolamine  (intracellular)
   Genes: PODANS_5_4780 or PODANS_3_4760
   KEGG R04413

Genes: PODANS_6_8150, PODANS_5_10790, PODANS_1_6890, PODANS_5_1030, PODANS_5_12800, PODANS_7_4190, PODANS_2_8850, PODANS_7_2310, PODANS_5_4780, PODANS_3_4760, PODANS_1_22750, PODANS_3_1360, PODANS_4_2860, PODANS_1_11530

Subsystem: Ether lipid metabolism